Organism: Nocardioides baekrokdamisoli. Proteins placed by automatic annotation (unreviewed entries).

Member: 5-amino-6-(D-ribitylamino)uracil--L-tyrosine 4-hydroxyphenyl transferase (EC 2.5.1.147); 7,8-didemethyl-8-hydroxy-5-deazariboflavin synthase (EC 4.3.1.32). Genes: fbiC (Back2_26860, A0A3G9J5W1)
  5-amino-6-(D-ribitylamino)uracil + L-tyrosine + S-adenosyl-L-methionine = 5-amino-5-(4-hydroxybenzyl)-6-(D-ribitylimino)-5,6-dihydrouracil + 2-iminoacetate + 5'-deoxyadenosine + L-methionine + H(+) [RHEA:55200]
  5-amino-5-(4-hydroxybenzyl)-6-(D-ribitylimino)-5,6-dihydrouracil + S-adenosyl-L-methionine = 7,8-didemethyl-8-hydroxy-5-deazariboflavin + 5'-deoxyadenosine + L-methionine + NH4(+) + H(+) [RHEA:55204]

Pathway: coenzyme F0 biosynthesis (cofactor biosynthesis) in Nocardioides baekrokdamisoli.
